2710587.3 (emmamglass/ProbioticsAndWomensHealth): Steroid hormone biosynthesis
Organism: Pseudomonas iridis
13 reactions and 6 genes.
The model file names no subsystems; reactions are grouped by the subsystem or pathway that their identifiers have in BiGG, VMH, KEGG or MetaCyc, so a group may be only a fragment of its pathway.
Identifiers like vbl:L21SP4_02331 are KEGG genes, often of other species, which seem to stand in for this genome's matching genes.

reaction | equation | compartment | EC | gene rule | PMID
Estrone 3-sulfate sulfohydrolase | Estrone 3-sulfate + H2O → Estrone + Sulfate + H+ | cytosol | 3.1.6.1, 3.1.6.2 | vbl:L21SP4_02331 or pcay:FRD00_07775 or hrr:HZS55_14625 or vir:X953_15095 | -
11-Deoxycortisol delta5-delat4-isomerase | Cortodoxone + NADH + H+ ⇌ 17alpha,21-Dihydroxypregnenolone + NAD | cytosol | 1.1.1.145, 5.3.3.1 | thu:AC731_018315 | -
3Beta-Hydroxyandrost-5-En-17-One:Nad+ 3-Oxidoreductase/Delta5-Delta-4 Isomerase | DHA + NAD ⇌ Androstenedione + NADH + H+ | cytosol | 1.1.1.145, 5.3.3.1 | thu:AC731_018315 | -
Testosterone delta5-delat4-isomerase | Testosterone + NADH + H+ ⇌ Androstenediol + NAD | cytosol | 1.1.1.145, 5.3.3.1 | thu:AC731_018315 | -
16alpha-Hydroxyandrost-4-ene-3,17-dione delta5-delat4-isomerase | 4-Androsten-16alpha-ol-3,17-dione + NADH + H+ ⇌ 16alpha-Hydroxydehydroepiandrosterone + NAD | cytosol | 1.1.1.145, 5.3.3.1 | thu:AC731_018315 | -
Pregnenolone:NAD+ 3-oxidoreductase | Pregnenolone + NAD ⇌ Progesterone + NADH + H+ | cytosol | 1.1.1.145, 5.3.3.1 | thu:AC731_018315 | -
Cortisol delta5-delat4-isomerase | Cortisol + NADH + H+ ⇌ 11beta,17alpha,21-Trihydroxypregnenolone + NAD | cytosol | 1.1.1.145, 5.3.3.1 | thu:AC731_018315 | -
21-Hydroxypregnenolone:NAD+ 3-oxidoreductase | 21-Hydroxypregnenolone + NAD ⇌ DOC + NADH + H+ | cytosol | 1.1.1.145, 5.3.3.1 | thu:AC731_018315 | -
17alpha-Hydroxypregnenolone:NAD+ 3-oxidoreductase | 17alpha-Hydroxypregnenolone + NAD ⇌ 17alpha-Hydroxyprogesterone + NADH + H+ | cytosol | 1.1.1.145, 5.3.3.1 | thu:AC731_018315 | -
Cortol:NAD+ oxidoreductase | Cortol + NAD ⇌ Urocortisol + NADH + H+ | cytosol | 1.1.1.53 | auh:AWM75_00685 | -
Cortolone:NAD+ oxidoreductase | Cortolone + NAD ⇌ Urocortisone + NADH + H+ | cytosol | 1.1.1.53 | auh:AWM75_00685 | -
3Alpha,20Alpha,21-Trihydroxy-5Beta-Pregnane-11-One:Nad+ Oxidoreductase | 3alpha,20alpha,21-Trihydroxy-5beta-pregnane-11-one + NAD ⇌ 5beta-Pregnane-3alpha,21-diol-11,20-dione + NADH + H+ | cytosol | 1.1.1.53 | auh:AWM75_00685 | -
Pregnanediol:NAD+ oxidoreductase | Diol + NAD ⇌ 3alpha-Hydroxy-5beta-pregnane-20-one + NADH + H+ | cytosol | 1.1.1.53 | auh:AWM75_00685 | -

Genes: vbl:L21SP4_02331, pcay:FRD00_07775, hrr:HZS55_14625, vir:X953_15095, thu:AC731_018315, auh:AWM75_00685